Organism: Coffea canephora
Source: MapMan bin assignment (PLAZA 5.0)

Thymidine kinase (6):
Cc00_g04170, Cc00_g10660, Cc05_g00890, Cc05_g01030, Cc05_g01280, Cc05_g07240

Multisubstrate deoxyribonucleoside kinase (1):
Cc00_g06530

Thymidylate kinase (2):
Cc06_g23000, Cc07_g00530

Nucleoside diphosphate kinase (3):
Cc04_g10270, Cc02_g25190, Cc08_g16130

MapMan bin: Nucleotide metabolism > deoxynucleotides > salvage pathway
Identifier: 6.3.2
Parent bin: Nucleotide metabolism > deoxynucleotides
Child terms with annotated genes: Nucleotide metabolism > deoxynucleotides > salvage pathway > thymidine kinase (TK1) (6); Nucleotide metabolism > deoxynucleotides > salvage pathway > multisubstrate deoxyribonucleoside kinase (TK2) (1); Nucleotide metabolism > deoxynucleotides > salvage pathway > thymidylate kinase (2); Nucleotide metabolism > deoxynucleotides > salvage pathway > nucleoside diphosphate kinase (3)
